Transport, Outer Membrane in Marivita geojedonensis DPG 138
Subsystem of EMBL GEMs Marivita geojedonensis DPG 138, a genome-scale metabolic model of Marivita geojedonensis DPG 138. It holds 22 reactions and 8 genes.
The model file names no subsystems; reactions are grouped by the subsystem or pathway that their identifiers have in BiGG, VMH, KEGG or MetaCyc, so a group may be only a fragment of its pathway.

- 3,4-Dihydroxy-trans-cinnamate [extracellular space] <=> 3,4-Dihydroxy-trans-cinnamate [periplasm]. DHCINM transport via diffusion  extracellular to periplasm, no gene assigned.
- 3-Methylbutanoic acid [extracellular space] <=> 3-Methylbutanoic acid [periplasm]. 3-methylbutanoic acid transport via diffusion (extracellular to periplasm), encoded by WP_085634971.1 or WP_085639918.1.
- 4-Hydroxybenzaldehyde [extracellular space] <=> 4-Hydroxybenzaldehyde [periplasm]. 4-hydroxybenzaldehyde transport via diffusion (extracellular to periplasm), encoded by WP_085634971.1 or WP_085639918.1.
- Adenosine [extracellular space] <=> Adenosine [periplasm]. Adenosine transport via diffusion (extracellular to periplasm), no gene assigned.
- Arsenate [extracellular space] <=> Arsenate [periplasm]. Arsenate transporter (extracellular to periplasm), encoded by WP_085634971.1 or WP_085639918.1.
- Butanol [extracellular space] <=> Butanol [periplasm]. Butanol transport via diffusion (extracellular to periplasm), encoded by WP_085634971.1 or WP_085639918.1.
- Benzaldehyde [periplasm] <=> Benzaldehyde [extracellular space]. Benzaldehyde transport via diffusion (Extra-organism to periplasm), encoded by WP_085634971.1 or WP_085639918.1.
- Benzoate [extracellular space] <=> Benzoate [periplasm]. Benzoate transport via diffusion (extracellular to periplasm), encoded by WP_085634971.1 or WP_085639918.1.
- Fe-enterobactin [extracellular space] + H+ [periplasm] => H+ [cytosol] + Fe-enterobactin [periplasm]. Fe-enterobactin transport via ton system (extracellular), no gene assigned.
- Ferulate [extracellular space] <=> Ferulate [periplasm]. Ferulate transport via diffusion  extracellular to periplasm, no gene assigned.
- Guanine [extracellular space] <=> Guanine [periplasm]. Guanine transport via diffusion (extracellular to periplasm), encoded by WP_085634971.1 or WP_085639918.1.
- 4-Hydroxyphenylacetate [extracellular space] <=> 4-Hydroxyphenylacetate [periplasm]. 4-hydroxyphenylacetate transport via diffusion (extracellular to periplasm), encoded by WP_085636786.1.
- Isobutyrate [extracellular space] <=> Isobutyrate [periplasm]. Isobutyrate transport via diffusion (extracellular to periplasm), encoded by WP_085634971.1 or WP_085639918.1.
- KDO(2)-lipid IV(A) [periplasm] => KDO(2)-lipid IV(A) [extracellular space]. KDO(2)-lipid IV A transport via vector (periplasm to extracellular), no gene assigned.
- Oxalate [extracellular space] <=> Oxalate [periplasm]. Oxalate:Formate antiporter (extracellular to periplasm), encoded by WP_085634971.1 or WP_085639918.1.
- H+ [periplasm] + Salmochelin-S4-Fe-III [extracellular space] => H+ [cytosol] + Salmochelin-S4-Fe-III [periplasm]. Salmochelin S4 Fe III transport via ton system extracellular, no gene assigned.
- Toluene [extracellular space] <=> Toluene [periplasm]. Toluene  outer membrane porin transport, encoded by WP_085634971.1 or WP_085639918.1.
- Uridine [extracellular space] <=> Uridine [periplasm]. Uridine transport via diffusion (extracellular to periplasm), no gene assigned.
- Novobiocin [extracellular space] <=> Novobiocin [periplasm]. Novobiocin transport via diffusion (extracellular to periplasm), spontaneous (no gene).
- H+ [periplasm] + Novobiocin [periplasm] => H+ [cytosol] + Novobiocin [extracellular space]. Novobiocin transport via TolC system, encoded by (WP_085635251.1 and WP_085639058.1 and WP_085639770.1) or (WP_085638044.1 and WP_085639058.1 and WP_085639770.1) or (WP_085639058.1 and WP_085639061.1 and WP_085639770.1).
- Rifampin [extracellular space] <=> Rifampin [periplasm]. Rifampin transport via diffusion (extracellular to periplasm), spontaneous (no gene).
- H+ [periplasm] + Rifampin [periplasm] => H+ [cytosol] + Rifampin [extracellular space]. Rifampin transport via TolC system, encoded by (WP_085635251.1 and WP_085639058.1 and WP_085639770.1) or (WP_085638044.1 and WP_085639058.1 and WP_085639770.1) or (WP_085639058.1 and WP_085639061.1 and WP_085639770.1).

Genes: WP_085634971.1, WP_085639918.1, WP_085636786.1, WP_085635251.1, WP_085639058.1, WP_085639770.1, WP_085638044.1, WP_085639061.1